MapMan bin: Protein translocation > nucleus > nucleocytoplasmic transport
Species: Gossypium hirsutum
Database: MapMan bin assignment (PLAZA 5.0)
Identifier: 23.5.1
Parent bin: Protein translocation > nucleus
Child terms with annotated genes: Protein translocation > nucleus > nucleocytoplasmic transport > nuclear pore complex (NPC) (68); Protein translocation > nucleus > nucleocytoplasmic transport > cargo receptor activities (85); Protein translocation > nucleus > nucleocytoplasmic transport > GTPase (Ran) (6); Protein translocation > nucleus > nucleocytoplasmic transport > Ran-activating protein (Ran-GAP) (6); Protein translocation > nucleus > nucleocytoplasmic transport > Ran-activation accessory protein (RanBP1) (9); Protein translocation > nucleus > nucleocytoplasmic transport > RanGDP-specific nuclear import factor (NTF2) (12)

Protein translocation > nucleus > nucleocytoplasmic transport > nuclear pore complex (NPC) (68):
Gohir.A01G100800 Gohir.A02G094700 Gohir.A02G118600 Gohir.A02G122200 Gohir.A02G134000 Gohir.A03G006500 Gohir.A03G107600 Gohir.A03G115400 Gohir.A03G127000 Gohir.A05G007900 Gohir.A05G120500 Gohir.A05G396000 Gohir.A05G396100 Gohir.A06G092700 Gohir.A07G035800 Gohir.A07G191000 Gohir.A08G038700 Gohir.A08G083000 Gohir.A08G108000 Gohir.A09G029300 Gohir.A09G079900 Gohir.A10G066900 Gohir.A10G069101 Gohir.A10G235300 Gohir.A11G139400
Gohir.A11G228904 Gohir.A11G274000 Gohir.A11G305400 Gohir.A11G309900 Gohir.A12G039200 Gohir.A12G068600 Gohir.A12G215200 Gohir.A12G235200 Gohir.D01G085300 Gohir.D02G139700 Gohir.D02G150400 Gohir.D03G045400 Gohir.D03G059150 Gohir.D03G059200 Gohir.D03G074300 Gohir.D03G088800 Gohir.D03G165700 Gohir.D04G008200 Gohir.D04G018900 Gohir.D04G019000 Gohir.D04G019080 Gohir.D05G008700 Gohir.D05G121500 Gohir.D06G092300 Gohir.D07G039800
Gohir.D07G197400 Gohir.D08G048900 Gohir.D08G092400 Gohir.D08G121000 Gohir.D09G029000 Gohir.D09G079550 Gohir.D10G068000 Gohir.D10G082300 Gohir.D10G247700 Gohir.D11G017500 Gohir.D11G145600 Gohir.D11G284200 Gohir.D11G320800 Gohir.D11G326700 Gohir.D12G033200 Gohir.D12G090600 Gohir.D12G217800 Gohir.D12G236400

Protein translocation > nucleus > nucleocytoplasmic transport > cargo receptor activities (85):
Gohir.D08G048400, Gohir.D01G216126, Gohir.A02G139900, Gohir.D11G286900, Gohir.A02G013100, Gohir.D11G116800, Gohir.A08G222600, Gohir.A09G210800, Gohir.D13G177400, Gohir.D04G134400, Gohir.A09G066400, Gohir.D10G200200, Gohir.D10G130200, Gohir.A08G038200, Gohir.A01G002000, Gohir.D02G063000, Gohir.A13G210100, Gohir.A13G209350, Gohir.D13G181000, Gohir.D08G222100, Gohir.A13G175100, Gohir.D08G139280, Gohir.A08G222700, Gohir.A10G192300, Gohir.D09G204200,
Gohir.D08G243000, Gohir.A07G137000, Gohir.A12G248500, Gohir.A10G053800, Gohir.A12G157800, Gohir.A12G127200, Gohir.A01G067050, Gohir.D02G227200, Gohir.A06G103600, Gohir.D07G131200, Gohir.D07G075600, Gohir.A08G118400, Gohir.A04G093500, Gohir.D12G160700, Gohir.D01G001600, Gohir.A01G226580, Gohir.D07G142200, Gohir.A13G171600, Gohir.A09G185100, Gohir.A09G185200, Gohir.A03G205850, Gohir.A08G217300, Gohir.D09G180000, Gohir.A01G170600, Gohir.A02G053100,
Gohir.D05G309200, Gohir.D12G249200, Gohir.D11G245100, Gohir.D08G242900, Gohir.A04G094700, Gohir.D02G057900, Gohir.D03G050300, Gohir.A11G276500, Gohir.D13G214100, Gohir.A05G308500, Gohir.D10G055800, Gohir.D01G216252, Gohir.A08G204900, Gohir.A11G234100, Gohir.D01G023529, Gohir.A10G136400, Gohir.D08G234300, Gohir.A11G276566, Gohir.A01G034100, Gohir.A07G071100, Gohir.D12G249300, Gohir.A12G248400, Gohir.A11G276766, Gohir.D09G065700, Gohir.A13G079300,
Gohir.D04G132800, Gohir.A11G111600, Gohir.D13G095900, Gohir.D06G110600, Gohir.D09G180100, Gohir.A02G057201, Gohir.D13G109200, Gohir.D12G130700, Gohir.A07G127001, Gohir.D01G161600

Protein translocation > nucleus > nucleocytoplasmic transport > GTPase (Ran) (6):
Gohir.A06G058000 Gohir.A06G058100 Gohir.A08G239700 Gohir.D06G056300 Gohir.D06G056400 Gohir.D08G260300

Protein translocation > nucleus > nucleocytoplasmic transport > Ran-activating protein (Ran-GAP) (6):
- Gohir.A10G117900
- Gohir.D10G148900
- Gohir.A08G045130
- Gohir.D08G055000
- Gohir.A08G067050
- Gohir.D08G075600

Protein translocation > nucleus > nucleocytoplasmic transport > Ran-activation accessory protein (RanBP1) (9):
- Gohir.A01G226640
- Gohir.D08G218500
- Gohir.D01G216168
- Gohir.A13G233200
- Gohir.D01G216300
- Gohir.D05G107600
- Gohir.A08G201300
- Gohir.D13G238800
- Gohir.A05G107400

Protein translocation > nucleus > nucleocytoplasmic transport > RanGDP-specific nuclear import factor (NTF2) (12):
- Gohir.A01G154220
- Gohir.A03G124500
- Gohir.A05G168400
- Gohir.A05G310500
- Gohir.A10G014800
- Gohir.D01G110564
- Gohir.D01G146300
- Gohir.D02G147700
- Gohir.D05G171500
- Gohir.D05G311300
- Gohir.D05G345400
- Gohir.D10G014800
